L-arginine biosynthesis in Digitaria exilis

Class: Amino-acid biosynthesis. Proteins placed by automatic annotation (unreviewed entries).

Sub-pathway: N(2)-acetyl-L-ornithine from L-glutamate
Step 1 of 4: amino-acid N-acetyltransferase (EC 2.3.1.1). Genes: HU200_051756 (A0A835APF1), HU200_054822 (A0A835APP3), HU200_035152 (A0A835BIL7), HU200_018408 (A0A835KGB8)
  L-glutamate + acetyl-CoA = N-acetyl-L-glutamate + CoA + H(+) [RHEA:24292]
Step 1 of 4: amino-acid N-acetyltransferase (EC 2.3.1.1); glutamate N-acetyltransferase (EC 2.3.1.35). Genes: HU200_044650 (A0A835B1Z7), HU200_025019 (A0A835CAN9)
  L-glutamate + acetyl-CoA = N-acetyl-L-glutamate + CoA + H(+) [RHEA:24292]
  N(2)-acetyl-L-ornithine + L-glutamate = N-acetyl-L-glutamate + L-ornithine [RHEA:15349]
Step 3 of 4: N-acetyl-gamma-glutamyl-phosphate reductase (EC 1.2.1.38). Genes: HU200_048376 (A0A835AVJ9), HU200_044949 (A0A835B1D1), HU200_022765 (A0A835C6A2)
  N-acetyl-L-glutamate 5-semialdehyde + phosphate + NADP(+) = N-acetyl-L-glutamyl 5-phosphate + NADPH + H(+) [RHEA:21588]
Step 4 of 4: acetylornithine transaminase (EC 2.6.1.11). Genes: HU200_020314 (A0A835F1M8), HU200_009268 (A0A835KPP9)
  N(2)-acetyl-L-ornithine + 2-oxoglutarate = N-acetyl-L-glutamate 5-semialdehyde + L-glutamate [RHEA:18049]

Not placed at a step:
Other members. Genes: HU200_059426 (A0A835ACG5), HU200_019956 (A0A835KAV7)
